One subsystem of AGORA2 Vibrio harveyi 1DA3, a genome-scale metabolic model of Vibrio harveyi 1DA3, version 2.01: 15 reactions and 15 genes.

1. Cobinamide adenyltransferase, EC 2.5.1.17
   ATP + Cobinamide + H+ ⇌ Adenosyl cobinamide + triphosphate(5-)  (cytosol)
   Genes: Vibrio_harveyi_1DA3__.RAST.CDS.884 or Vibrio_harveyi_1DA3__.RAST.CDS.2447

2. Adenosyl cobinamide kinase, EC 2.7.1.156
   Adenosyl cobinamide + ATP → Adenosyl cobinamide phosphate + ADP + H+  (cytosol)
   Genes: Vibrio_harveyi_1DA3__.RAST.CDS.2316

3. Adenosyl cobinamide phosphate guanyltransferase, EC 2.7.1.156
   Adenosyl cobinamide phosphate + GTP + H+ → Adenosine-GDP-cobinamide + Diphosphate  (cytosol)
   Genes: Vibrio_harveyi_1DA3__.RAST.CDS.2316

4. Adenosylcobalamin 5-phosphate synthase, EC 3.1.3.73
   Adenosine-GDP-cobinamide + N1-(alpha-D-ribosyl)-5,6-dimethylbenzimidazole → Adenosylcobalamin + GMP + H+  (cytosol)
   Genes: Vibrio_harveyi_1DA3__.RAST.CDS.2315

5. Adenosyl cobinamide kinase (GTP), EC 2.7.1.156
   Adenosyl cobinamide + GTP → Adenosyl cobinamide phosphate + GDP + H+  (cytosol)
   Genes: Vibrio_harveyi_1DA3__.RAST.CDS.2316

6. Oxygen Independent coproporphyrinogen-III oxidase, EC 1.3.99.22
   2 S-Adenosyl-L-methionine + Coproporphyrinogen III → 2 CO2 + 2 5-Deoxyadenosine + 2 L-methionine + Protoporphyrinogen IX  (cytosol)
   Genes: Vibrio_harveyi_1DA3__.RAST.CDS.5406

7. protoporphyrinogen oxidase (anaerobic), EC 1.3.3.4
   3 Fumarate + Protoporphyrinogen IX → Protoporphyrin + 3 Succinate  (cytosol)
   Genes: Vibrio_harveyi_1DA3__.RAST.CDS.1893

8. cob(I)yrinic acid a,c-diamide adenosyltransferase, EC 2.5.1.17
   ATP + Cob(I)yrinate a,c diamide + H+ → Adenosyl cobyrinate diamide + triphosphate(5-)  (cytosol)
   Genes: Vibrio_harveyi_1DA3__.RAST.CDS.2447 or Vibrio_harveyi_1DA3__.RAST.CDS.884

9. adenosylcobyric acid synthase (glutamine-hydrolysing), EC 6.3.5.10
   Adenosyl cobyrinate diamide + 4 ATP + 4 L-glutamine + 4 H2O → adenosyl-cobyric acid + 4 ADP + 4 L-glutamate + 4 H+ + 4 phosphate  (cytosol)
   Genes: Vibrio_harveyi_1DA3__.RAST.CDS.5021 or Vibrio_harveyi_1DA3__.RAST.CDS.5022

10. adenosylcobinamide-phosphate synthase, EC 6.3.1.10
   adenosyl-cobyric acid + 1-Aminopropan-2-ol + ATP → Adenosyl cobinamide + ADP + H+ + phosphate  (cytosol)
   Genes: Vibrio_harveyi_1DA3__.RAST.CDS.4517

11. adenosylcobinamide-phosphate synthase, EC 6.3.1.10
   adenosyl-cobyric acid + D-1-Aminopropan-2-ol O-phosphate + ATP → Adenosyl cobinamide phosphate + ADP + H+ + phosphate  (cytosol)
   Genes: Vibrio_harveyi_1DA3__.RAST.CDS.4517

12. alpha-ribazole 5-phosphate phosphatase, EC 3.1.3.-
   N1-(5-Phospho-alpha-D-ribosyl)-5,6-dimethylbenzimidazole + H2O → phosphate + N1-(alpha-D-ribosyl)-5,6-dimethylbenzimidazole  (cytosol)
   Genes: Vibrio_harveyi_1DA3__.RAST.CDS.2317

13. sirohydrochlorin ferrochelatase, EC 2.1.1.107, 1.3.1.76, 4.99.1.4
   Fe2+ + sirohydrochlorin → 3 H+ + Siroheme  (cytosol)
   Genes: Vibrio_harveyi_1DA3__.RAST.CDS.227 or Vibrio_harveyi_1DA3__.RAST.CDS.114

14. S adenosyl L methionine uroporphyrinogen III C methyltransferase
   S-Adenosyl-L-methionine + Uroporphyrinogen III ⇌ S-Adenosyl-L-homocysteine + H+ + Precorrin 1  (cytosol)
   Genes: Vibrio_harveyi_1DA3__.RAST.CDS.227 or Vibrio_harveyi_1DA3__.RAST.CDS.1756 or Vibrio_harveyi_1DA3__.RAST.CDS.3731 or Vibrio_harveyi_1DA3__.RAST.CDS.587

15. S adenosyl L methionine precorrin 1 C methyltransferase
   S-Adenosyl-L-methionine + Precorrin 1 ⇌ S-Adenosyl-L-homocysteine + dihydrosirohydrochlorin  (cytosol)
   Genes: Vibrio_harveyi_1DA3__.RAST.CDS.1756 or Vibrio_harveyi_1DA3__.RAST.CDS.3731 or Vibrio_harveyi_1DA3__.RAST.CDS.587 or Vibrio_harveyi_1DA3__.RAST.CDS.227

Subsystem: Vitamin B12 metabolism